Pathway: Mycolic acid biosynthesis - Gordonia abscondita MP11Mi
KEGG pathway gabs00074
Organism: Gordonia abscondita MP11Mi
The steps and any description are KEGG's general ones. This genome's genes are matched to them by orthology.
Only part of this genome's gene assignments is listed here.
Class: Metabolism > Lipid metabolism

[Reactions]
Acetyl-CoA => Malonyl-CoA. ATP + Acetyl-CoA + HCO3- <=> ADP + Orthophosphate + Malonyl-CoA (R00742, EC 6.4.1.2). Catalysed by acetyl-CoA/propionyl-CoA carboxylase carboxyl transferase subunit: accD6 (MP11Mi_27550).
Long-chain acyl-[acyl-carrier protein] + Malonyl-[acyl-carrier protein] => Long-chain 3-oxoacyl-[acyl-carrier protein]. Long-chain acyl-[acyl-carrier protein] + Malonyl-[acyl-carrier protein] <=> Long-chain 3-oxoacyl-[acyl-carrier protein] + CO2 + Acyl-carrier protein (R13258, EC 2.3.1.293). Catalysed by meromycolic acid 3-oxoacyl-[acyl-carrier protein] synthase I: kasA (MP11Mi_27560).
Long-chain trans-2-enoyl-[acyl-carrier protein] => Long-chain acyl-[acyl-carrier protein]. Long-chain acyl-[acyl-carrier protein] + NAD+ <=> Long-chain trans-2-enoyl-[acyl-carrier protein] + NADH + H+ (R13261, EC 1.3.1.118). Catalysed by meromycolic acid enoyl-[acyl-carrier protein] reductase: inhA (MP11Mi_32460).
Very-long-chain acyl-[acyl-carrier protein] + Malonyl-[acyl-carrier protein] => Very-long-chain 3-oxoacyl-[acyl-carrier protein]. Very-long-chain acyl-[acyl-carrier protein] + Malonyl-[acyl-carrier protein] <=> Very-long-chain 3-oxoacyl-[acyl-carrier protein] + CO2 + Acyl-carrier protein (R13262, EC 2.3.1.293). Catalysed by meromycolic acid 3-oxoacyl-[acyl-carrier protein] synthase I: kasA.
Very-long-chain 3-oxoacyl-[acyl-carrier protein] => Very-long-chain (3R)-3-hydroxyacyl-[acyl-carrier protein]. Very-long-chain (3R)-3-hydroxyacyl-[acyl-carrier protein] + NADP+ <=> Very-long-chain 3-oxoacyl-[acyl-carrier protein] + NADPH + H+ (R13263, EC 1.1.1.-). Catalysed by meromycolic acid 3-oxoacyl-[acyl-carrier protein] reductase: fabG1 (MP11Mi_32470).
Very-long-chain trans-2-enoyl-[acyl-carrier protein] => Very-long-chain acyl-[acyl-carrier protein]. Very-long-chain acyl-[acyl-carrier protein] + NAD+ <=> Very-long-chain trans-2-enoyl-[acyl-carrier protein] + NADH + H+ (R13265, EC 1.3.1.118). Catalysed by meromycolic acid enoyl-[acyl-carrier protein] reductase: inhA.
Ultra-long-chain mono-unsaturated acyl-[acyl-carrier protein] + Malonyl-[acyl-carrier protein] => Ultra-long-chain mono-unsaturated 3-oxo-fatty acyl-[acyl-carrier protein]. Ultra-long-chain mono-unsaturated acyl-[acyl-carrier protein] + Malonyl-[acyl-carrier protein] <=> Ultra-long-chain mono-unsaturated 3-oxo-fatty acyl-[acyl-carrier protein] + CO2 + Acyl-carrier protein (R13266, EC 2.3.1.293). Catalysed by meromycolic acid 3-oxoacyl-[acyl-carrier protein] synthase I: kasA.
Ultra-long-chain mono-unsaturated 3-oxo-fatty acyl-[acyl-carrier protein] => Ultra-long-chain mono-unsaturated (3R)-3-hydroxyacyl-[acyl-carrier protein]. Ultra-long-chain mono-unsaturated (3R)-3-hydroxyacyl-[acyl-carrier protein] + NADP+ <=> Ultra-long-chain mono-unsaturated 3-oxo-fatty acyl-[acyl-carrier protein] + NADPH + H+ (R13267, EC 1.1.1.-). Catalysed by meromycolic acid 3-oxoacyl-[acyl-carrier protein] reductase: fabG1.
Ultra-long-chain mono-unsaturated trans-2-enoyl-[acyl-carrier protein] => Ultra-long-chain mono-unsaturated acyl-[acyl-carrier protein]. Ultra-long-chain mono-unsaturated acyl-[acyl-carrier protein] + NAD+ <=> Ultra-long-chain mono-unsaturated trans-2-enoyl-[acyl-carrier protein] + NADH + H+ (R13269, EC 1.3.1.118). Catalysed by meromycolic acid enoyl-[acyl-carrier protein] reductase: inhA.
Ultra-long-chain di-unsaturated 3-oxo-fatty acyl-[acyl-carrier protein] => Ultra-long-chain di-unsaturated (3R)-3-hydroxyacyl-[acyl-carrier protein]. Ultra-long-chain di-unsaturated (3R)-3-hydroxyacyl-[acyl-carrier protein] + NADP+ <=> Ultra-long-chain di-unsaturated 3-oxo-fatty acyl-[acyl-carrier protein] + NADPH + H+ (R13271, EC 1.1.1.-). Catalysed by meromycolic acid 3-oxoacyl-[acyl-carrier protein] reductase: fabG1.
Ultra-long-chain di-unsaturated trans-2-enoyl-[acyl-carrier protein] => Ultra-long-chain di-unsaturated acyl-[acyl-carrier protein]. Ultra-long-chain di-unsaturated acyl-[acyl-carrier protein] + NAD+ <=> Ultra-long-chain di-unsaturated trans-2-enoyl-[acyl-carrier protein] + NADH + H+ (R13273, EC 1.3.1.118). Catalysed by meromycolic acid enoyl-[acyl-carrier protein] reductase: inhA.
Very-long-chain acyl-CoA => Very-long-chain alpha-carboxyacyl-CoA. ATP + Very-long-chain acyl-CoA + HCO3- <=> ADP + Orthophosphate + Very-long-chain alpha-carboxyacyl-CoA (R13256, EC 6.4.1.-). Catalysed by propionyl-CoA/long-chain acyl-CoA carboxylase carboxyl transferase subunit: accD5_1 (MP11Mi_02400).

[Other genes on the map]
desA1_1 (MP11Mi_19850): acyl-[acyl-carrier protein] desaturase [K03921; EC 1.14.19.2, 1.14.19.11, 1.14.19.26]
desA1_3 (MP11Mi_35930): acyl-[acyl-carrier protein] desaturase [K03921; EC 1.14.19.2, 1.14.19.11, 1.14.19.26]
fabH_2 (MP11Mi_05620): mycobacterial beta-ketoacyl-[acyl-carrier protein] synthase III [K11608; EC 2.3.1.301]
